Glycine, serine and threonine metabolism in unclassified Olsenella (metagenomic species pangenome msp_1401c)
Subsystem of Gut microbiome atlas model msp_1401c, a genome-scale metabolic model of unclassified Olsenella (metagenomic species pangenome msp_1401c). It holds 13 reactions.
The model file names no subsystems; reactions are grouped by the subsystem or pathway that their identifiers have in BiGG, VMH, KEGG or MetaCyc, so a group may be only a fragment of its pathway.

reaction | equation | compartment | EC | gene rule | PMID
ATP:L-aspartate 4-phosphotransferase | ATP + L-Aspartate + H+ <-> ADP + 4-Phospho-L-aspartate | cytosol | 2.7.2.4 | - | -
L-Aspartate-4-semialdehyde:NADP+ oxidoreductase (phosphorylating) | NADP + Phosphate + L-Aspartate4-semialdehyde <-> NADPH + 4-Phospho-L-aspartate | cytosol | 1.2.1.11 | - | -
Sarcosine:oxygen oxidoreductase (demethylating) | H2O + O2 + Sarcosine -> H2O2 + Glycine + Formaldehyde | cytosol | 1.5.3.1 | - | -
L-Threonine acetaldehyde-lyase | Glycine + Acetaldehyde -> L-Threonine | cytosol | 4.1.2.5 | - | -
L-threonine ammonia-lyase | L-Threonine -> NH3 + 2-Oxobutyrate | cytosol | 4.3.1.19 | - | -
L-Cystathionine Lysteine-lyase (deaminating) | H2O + Cystathionine <-> NH3 + L-Cysteine + 2-Oxobutyrate | cytosol | 4.4.1.1 | - | -
5,10-Methylenetetrahydrofolate:glycine hydroxymethyltransferase | H2O + Glycine + 5-10-Methylenetetrahydrofolate <-> L-Serine + Tetrahydrofolate | cytosol | 2.1.2.1 | - | -
L-serine ammonia-lyase | L-Serine -> NH3 + Pyruvate | cytosol | 4.2.1.13, 4.3.1.15, 4.3.1.17, 4.3.1.19 | - | -
L-Serine hydro-lyase (adding indoleglycerol-phosphate) | L-Serine + Indoleglycerol phosphate -> H2O + L-Tryptophan + Glyceraldehyde3-phosphate | cytosol | 4.2.1.20 | - | -
O-Phospho-L-homoserine phospho-lyase (adding water) | H2O + O-Phospho-L-homoserine -> Phosphate + H+ + L-Threonine | cytosol | 4.2.3.1, 4.2.99.2 | - | -
3-Phosphoserine:2-oxoglutarate aminotransferase | 2-Oxoglutarate + phosphoserine <-> L-Glutamate + 3-Phosphonooxypyruvate | cytosol | 2.6.1.52 | - | -
3-Phospho-D-glycerate:NAD+ 2-oxidoreductase | NADH + H+ + 3-Phosphonooxypyruvate -> NAD + 3-Phosphoglycerate | cytosol | 1.1.1.95 | - | -
L-Allothreonine acetaldehyde-lyase | L-Allothreonine -> Glycine + Acetaldehyde | cytosol | 4.1.2.5 | - | -